A KEGG organism pathway
Organism: Thermococcus litoralis (Prokaryotes > Archaea > Methanobacteriota > Thermococcus)
Projected from a reference pathway through KEGG orthologs, so not all of it need apply to this organism.

[Reaction sequence 1 (genes listed for only part of it)]
(1) Propanoyl-CoA => (S)-Methylmalonyl-CoA. Reaction R01859. No gene is listed for this step.
(2) (S)-Methylmalonyl-CoA <=> (R)-Methylmalonyl-CoA. (R)-Methylmalonyl-CoA <=> (S)-Methylmalonyl-CoA (R02765, EC 5.1.99.1). Catalysed by methylmalonyl-CoA/ethylmalonyl-CoA epimerase: OCC_05394.
(3) (R)-Methylmalonyl-CoA <=> Succinyl-CoA (R00833, EC 5.4.99.2). Catalysed by methylmalonyl-CoA mutase, N-terminal domain: OCC_02277; methylmalonyl-CoA mutase, C-terminal domain: OCC_05384.

[Further reactions]
  4-Methyl-2-oxopentanoate => 3-Methylbutanoyl-CoA. 4-Methyl-2-oxopentanoate + CoA + 2 Oxidized ferredoxin <=> 3-Methylbutanoyl-CoA + CO2 + 2 Reduced ferredoxin + H+ (R08566, EC 1.2.7.7). Catalysed by 2-oxoisovalerate ferredoxin oxidoreductase alpha subunit: porA (OCC_07491); 2-oxoisovalerate ferredoxin oxidoreductase beta subunit: OCC_07486; 2-oxoisovalerate ferredoxin oxidoreductase delta subunit: vorD (OCC_07496); 2-oxoisovalerate/pyruvate ferredoxin oxidoreductase gamma subunit: OCC_07501.
  Acetyl-CoA <=> Acetoacetyl-CoA. 2 Acetyl-CoA <=> CoA + Acetoacetyl-CoA (R00238, EC 2.3.1.9). Catalysed by acetyl-CoA C-acetyltransferase: OCC_11080.
  Acetyl-CoA + Acetoacetyl-CoA => (S)-3-Hydroxy-3-methylglutaryl-CoA. (S)-3-Hydroxy-3-methylglutaryl-CoA + CoA <=> Acetyl-CoA + H2O + Acetoacetyl-CoA (R01978, EC 2.3.3.10). Catalysed by hydroxymethylglutaryl-CoA synthase: OCC_11085.
  (S)-3-Hydroxyisobutyrate <=> (S)-Methylmalonate semialdehyde. (S)-3-Hydroxyisobutyrate + NAD+ <=> (S)-Methylmalonate semialdehyde + NADH + H+ (R05066, EC 1.1.1.31). Catalysed by 3-hydroxyisobutyrate dehydrogenase: OCC_13251.
  3-Methyl-2-oxobutanoic acid => 2-Methylpropanoyl-CoA. 3-Methyl-2-oxobutanoic acid + CoA + 2 Oxidized ferredoxin <=> 2-Methylpropanoyl-CoA + CO2 + 2 Reduced ferredoxin + H+ (R07160, EC 1.2.7.7). Catalysed by 2-oxoisovalerate ferredoxin oxidoreductase alpha subunit: porA; 2-oxoisovalerate ferredoxin oxidoreductase beta subunit: OCC_07486; 2-oxoisovalerate ferredoxin oxidoreductase delta subunit: vorD; 2-oxoisovalerate/pyruvate ferredoxin oxidoreductase gamma subunit: OCC_07501.
  (S)-3-Methyl-2-oxopentanoic acid => (S)-2-Methylbutanoyl-CoA. (S)-3-Methyl-2-oxopentanoic acid + CoA + 2 Oxidized ferredoxin <=> (S)-2-Methylbutanoyl-CoA + CO2 + 2 Reduced ferredoxin + H+ (R08567, EC 1.2.7.7). Catalysed by 2-oxoisovalerate ferredoxin oxidoreductase alpha subunit: porA; 2-oxoisovalerate ferredoxin oxidoreductase beta subunit: OCC_07486; 2-oxoisovalerate ferredoxin oxidoreductase delta subunit: vorD; 2-oxoisovalerate/pyruvate ferredoxin oxidoreductase gamma subunit: OCC_07501.

The pathway described above: Valine, leucine and isoleucine degradation - Thermococcus litoralis
KEGG pathway tlt00280
Class: Metabolism > Amino acid metabolism
